Organism: Oleiphilus messinensis. Proteins placed by automatic annotation (unreviewed entries).

Sub-pathway: isopentenyl diphosphate from 1-deoxy-D-xylulose 5-phosphate
Step 1 of 6: 1-deoxy-D-xylulose-5-phosphate reductoisomerase (EC 1.1.1.267). Genes: dxr (OLMES_1976, A0A1Y0I747)
  2-C-methyl-D-erythritol 4-phosphate + NADP(+) = 1-deoxy-D-xylulose 5-phosphate + NADPH + H(+) [RHEA:13717]
Step 3 of 6: 4-(cytidine 5'-diphospho)-2-C-methyl-D-erythritol kinase (EC 2.7.1.148). Genes: ispE (OLMES_1182, A0A1Y0I748)
  4-CDP-2-C-methyl-D-erythritol + ATP = 4-CDP-2-C-methyl-D-erythritol 2-phosphate + ADP + H(+) [RHEA:18437]
Step 4 of 6: 2-C-methyl-D-erythritol 2,4-cyclodiphosphate synthase (EC 4.6.1.12). Genes: ispF (OLMES_3642, A0A1Y0IBY8)
  4-CDP-2-C-methyl-D-erythritol 2-phosphate = 2-C-methyl-D-erythritol 2,4-cyclic diphosphate + CMP [RHEA:23864]
Step 5 of 6: (E)-4-hydroxy-3-methylbut-2-enyl-diphosphate synthase (flavodoxin) (EC 1.17.7.3). Genes: ispG (OLMES_2487, A0A1Y0I7R2)
  (2E)-4-hydroxy-3-methylbut-2-enyl diphosphate + oxidized [flavodoxin] + H2O + 2 H(+) = 2-C-methyl-D-erythritol 2,4-cyclic diphosphate + reduced [flavodoxin] [RHEA:43604]
Step 6 of 6: 4-hydroxy-3-methylbut-2-enyl diphosphate reductase (EC 1.17.7.4). Genes: ispH (OLMES_0825, A0A1Y0I381)
  dimethylallyl diphosphate + 2 oxidized [2Fe-2S]-[ferredoxin] + H2O = (2E)-4-hydroxy-3-methylbut-2-enyl diphosphate + 2 reduced [2Fe-2S]-[ferredoxin] + 2 H(+) [RHEA:24825]
  isopentenyl diphosphate + 2 oxidized [2Fe-2S]-[ferredoxin] + H2O = (2E)-4-hydroxy-3-methylbut-2-enyl diphosphate + 2 reduced [2Fe-2S]-[ferredoxin] + 2 H(+) [RHEA:24488]

Pathway: isopentenyl diphosphate biosynthesis via DXP pathway (isoprenoid biosynthesis) in Oleiphilus messinensis.
